Pathway: Phenylalanine metabolism - Pseudorca crassidens (false killer whale)
KEGG pathway pcrs00360
Organism: Pseudorca crassidens (false killer whale)
Genes are placed on KEGG's reference pathway by orthology. The organism may not use every step.
Only part of this genome's gene assignments is listed here.
Class: Metabolism > Amino acid metabolism

[Reactions]
- Phenylpyruvate <=> L-Phenylalanine. L-Phenylalanine + 2-Oxoglutarate <=> Phenylpyruvate + L-Glutamate (R00694, EC 2.6.1.1, 2.6.1.5). Catalysed by tyrosine aminotransferase: TAT (137214462); aspartate aminotransferase, mitochondrial: GOT2 (137214972).
- Phenylpyruvate <=> 2-Hydroxy-3-phenylpropenoate (R01378, EC 5.3.2.1). Catalysed by phenylpyruvate tautomerase: MIF (137203599).
- Phenethylamine <=> Phenylacetaldehyde. Phenethylamine + Oxygen + H2O <=> Phenylacetaldehyde + Ammonia + Hydrogen peroxide (R02613, EC 1.4.3.21). Catalysed by primary-amine oxidase: AOC3 (137212614), AOC2 (137212615).
